DNA replication - Panicum virgatum (switchgrass)
KEGG pathway pvir03030
Organism: Panicum virgatum (switchgrass) (Eukaryotes > Plants > Monocots > Grass family)
Genes are placed on KEGG's reference pathway by orthology. The organism may not use every step.
Class: Genetic Information Processing > Replication and repair

Genes
- 120645097: DNA replication licensing factor MCM5-like [K02209; EC 5.6.2.3]
- 120657490: DNA replication licensing factor MCM5 [K02209; EC 5.6.2.3]
- 120666477: DNA replication licensing factor MCM7-like [K02210; EC 5.6.2.3]
- 120699781: DNA replication licensing factor MCM7 [K02210; EC 5.6.2.3]
- 120675190: DNA replication licensing factor MCM4 [K02212; EC 5.6.2.3]
- 120707131: DNA replication licensing factor MCM4-like [K02212; EC 5.6.2.3]
- 120675921: DNA polymerase alpha catalytic subunit-like [K02320; EC 2.7.7.7]
- 120708791: DNA polymerase alpha catalytic subunit isoform X1 [K02320; EC 2.7.7.7]
- 120655840: DNA polymerase epsilon catalytic subunit A-like isoform X1 [K02324; EC 2.7.7.7]
- 120702871: DNA polymerase epsilon catalytic subunit A-like isoform X1 [K02324; EC 2.7.7.7]
- 120679925: DNA polymerase epsilon subunit B-like [K02325; EC 2.7.7.7]
- 120712591: DNA polymerase epsilon subunit B-like isoform X1 [K02325; EC 2.7.7.7]
- 120660005: DNA polymerase epsilon subunit 3-like [K02326; EC 2.7.7.7]
- 120671488: DNA polymerase epsilon subunit 3-like isoform X1 [K02326; EC 2.7.7.7]
- 120672511: DNA polymerase delta catalytic subunit-like [K02327; EC 2.7.7.7]
- 120706278: DNA polymerase delta catalytic subunit [K02327; EC 2.7.7.7]
- 120641923: DNA polymerase I A, chloroplastic-like [K02335; EC 2.7.7.7]
- 120677638: DNA polymerase I A, chloroplastic-like [K02335; EC 2.7.7.7]
- 120679539: DNA polymerase I A, chloroplastic-like [K02335; EC 2.7.7.7]
- 120680685: DNA polymerase I A, chloroplastic-like isoform X1 [K02335; EC 2.7.7.7]
- 120711319: DNA polymerase I A, chloroplastic-like [K02335; EC 2.7.7.7]
- 120711559: DNA polymerase I A, chloroplastic-like isoform X1 [K02335; EC 2.7.7.7]
- 120644347: DNA replication licensing factor MCM2 [K02540; EC 5.6.2.3]
- 120685386: DNA replication licensing factor MCM2-like [K02540; EC 5.6.2.3]
- 120665163: DNA replication licensing factor MCM3 homolog 2 [K02541; EC 5.6.2.3]
- 120698364: DNA replication licensing factor MCM3 homolog 2-like [K02541; EC 5.6.2.3]
- 120663898: DNA replication licensing factor MCM6-like [K02542; EC 5.6.2.3]
- 120697057: DNA replication licensing factor MCM6 [K02542; EC 5.6.2.3]
- 120665757: DNA primase small subunit-like [K02684; EC 2.7.7.102]
- 120698992: DNA primase small subunit-like isoform X1 [K02684; EC 2.7.7.102]
- 120673703: uncharacterized protein LOC120673703 [K03504]
- 120705654: uncharacterized protein LOC120705654 [K03504]
- 120661270: DNA polymerase delta subunit 4-like [K03505]
- 120678304: DNA polymerase delta subunit 4-like [K03505]
- 120684522: uncharacterized protein LOC120684522 isoform X1 [K03505]
- 120643683: replication protein A 70 kDa DNA-binding subunit A-like isoform X1 [K07466]
- 120657355: replication protein A 70 kDa DNA-binding subunit A-like [K07466]
- 120664011: replication protein A 70 kDa DNA-binding subunit C-like [K07466]
- 120689454: replication protein A 70 kDa DNA-binding subunit B-like [K07466]
- 120650769: replication protein A 32 kDa subunit A-like [K10739]
- 120663612: replication protein A 32 kDa subunit A-like [K10739]
- 120709843: replication protein A 32 kDa subunit B-like isoform X1 [K10739]
- 120641596: DNA replication ATP-dependent helicase/nuclease JHS1-like isoform X1 [K10742; EC 5.6.2.3, 3.1.-.-]
- 120683155: DNA replication ATP-dependent helicase/nuclease JHS1-like [K10742; EC 5.6.2.3, 3.1.-.-]
- 120663611: ribonuclease H2 subunit A-like isoform X1 [K10743; EC 3.1.26.4]
- 120675717: ribonuclease H2 subunit A-like [K10743; EC 3.1.26.4]
- 120696746: ribonuclease H2 subunit A-like isoform X1 [K10743; EC 3.1.26.4]
- 120650687: DNA ligase 1-like [K10747; EC 6.5.1.1, 6.5.1.6, 6.5.1.7]
- 120689521: DNA ligase 1-like isoform X1 [K10747; EC 6.5.1.1, 6.5.1.6, 6.5.1.7]
- 120641484: replication factor C subunit 4 [K10755]
- 120663728: replication factor C subunit 2 [K10755]
- 120682456: replication factor C subunit 4-like [K10755]
- 120696855: replication factor C subunit 2-like [K10755]
- 120643578: replication factor C subunit 3 [K10756]
- 120648026: replication factor C subunit 5-like [K10756]
- 120649500: replication factor C subunit 5-like [K10756]
- 120691112: replication factor C subunit 5 [K10756]
- 120692012: replication factor C subunit 5-like [K10756]
